Organism: Sequoiadendron giganteum
Source: MapMan bin assignment (PLAZA 5.0)

Genes assigned to this bin (1):
- SEGI_12271

MapMan bin: Cell cycle organisation > mitosis and meiosis > metaphase to anaphase transition > Anaphase-Promoting Complex/Cyclosome (APC/C)-dependent ubiquitination > E2 ubiquitin-conjugating protein
Identifier: 13.3.3.1.2
Parent bin: Cell cycle organisation > mitosis and meiosis > metaphase to anaphase transition > Anaphase-Promoting Complex/Cyclosome (APC/C)-dependent ubiquitination
